AGORA2 Lactobacillus casei ERR2221325, a genome-scale metabolic model of Lactobacillus casei ERR2221325: subsystems with one or two reactions
Reactions are grouped by the subsystem they have in other AGORA2 strains.

Benzoate degradation
- 2-Hydroxymuconate <-> 4-Oxalocrotonate in the cytoplasm. 4-oxalocrotonate tautomerase (EC 5.3.2.6), encoded by ERR2221325.contigs.RAST.CDS.3010.
- 2-Carboxy-2,5-dihydro-5-oxofuran-2-acetate + H+ -> 5-Oxo-4,5-dihydrofuran-2-acetate + CO2 in the cytoplasm. 4-carboxymuconolactone decarboxylase (EC 4.1.1.44), encoded by ERR2221325.contigs.RAST.CDS.2720 or ERR2221325.contigs.RAST.CDS.2719.

Aminobenzoate degradation
- 4-Hydroxy-benzyl alcohol + NAD+ <-> 4-Hydroxybenzaldehyde (iJN746) + H+ + NADH in the cytoplasm. 4-hydroxy-benzyl-alcohol dehydrogenase, no gene assigned.
- 4-Hydroxybenzaldehyde (iJN746) + H2O + NAD+ -> 4-hydroxybenzoate + 2 H+ + NADH in the cytoplasm. 4-hydroxybenzaldehyde:NAD+ oxidoreductase, no gene assigned.

Methane metabolism
- D-arabino-6-Phospho-hex-3-ulose <-> D-Fructose 6-phosphate in the cytoplasm. 6-phospho-3-hexuloisomerase (EC 5.3.1.27), encoded by ERR2221325.contigs.RAST.CDS.1142 or ERR2221325.contigs.RAST.CDS.1112.

Ascorbate and aldarate metabolism
- L-ascorbate-6-phosphate + H2O -> 3-keto-L-gulonate-6-phosphate + H+ in the cytoplasm. L-ascorbate 6-phosphate lactonase (EC 3.1.1.-), encoded by ERR2221325.contigs.RAST.CDS.585.

Biotin metabolism
- Holocarboxylase (biotin covalent bound to Lys residue of apoC) + ATP + Bicarbonate -> ADP + Carboxybiotin-carboxyl-carrier protein + H+ + phosphate in the cytoplasm. biotin-carboxyl-carrier-protein:carbon-dioxide ligase (ADP-forming), encoded by unknown gene and ERR2221325.contigs.RAST.CDS.271 and ERR2221325.contigs.RAST.CDS.269 and unknown gene.

Nucleotide sugar metabolism
- dTTP + D-Glucose 1-phosphate + H+ -> dTDP-glucose(2-) + Diphosphate in the cytoplasm. Glucose-1-Phosphate Thymidylyltransferase (EC 2.7.7.24), encoded by ERR2221325.contigs.RAST.CDS.510 or ERR2221325.contigs.RAST.CDS.469.
- dTDP-glucose(2-) -> dTDP-4-dehydro-6-deoxy-alpha-D-glucose(2-) + H2O in the cytoplasm. DTDPglucose 4, 6-Dehydratase (EC 4.2.1.46), encoded by ERR2221325.contigs.RAST.CDS.512 or ERR2221325.contigs.RAST.CDS.22 or ERR2221325.contigs.RAST.CDS.471.

tRNA Charging
- L-Glutamyl-tRNA(Glu) + H+ + NADPH -> L-Glutamate 1-semialdehyde + NADP+ + tRNA (Glu) in the cytoplasm. glutamyl-tRNA reductase (EC 1.2.1.70), no gene assigned.
- ATP + L-glutamate + tRNA (Glu) -> AMP + L-Glutamyl-tRNA(Glu) + Diphosphate in the cytoplasm. Glutamyl-tRNA synthetase (EC 6.1.1.17), encoded by ERR2221325.contigs.RAST.CDS.1041.

Lipopolysaccharide biosynthesis
- D-Glycero-D-manno-heptose 1,7-bisphosphate + H2O -> D-Glycero-D-manno-heptose 1-phosphate + phosphate in the cytoplasm. D-glycero-D-manno-heptose 1,7-bisphosphate phosphatase (EC 3.1.3.82, 3.1.3.83), encoded by ERR2221325.contigs.RAST.CDS.2551.
- dTDP-4-dehydro-6-deoxy-L-mannose(2-) + H+ + NADPH <-> dTDP-L-rhamnose + NADP+ in the cytoplasm. dTDP-4-dehydrorhamnose reductase, reversible (EC 1.1.1.133), encoded by ERR2221325.contigs.RAST.CDS.472 or ERR2221325.contigs.RAST.CDS.513.

Miscellaneous
- CO2 + H2O <-> H+ + Bicarbonate in the cytoplasm. Carboxylic Acid Dissociation (EC 4.2.1.1), encoded by ERR2221325.contigs.RAST.CDS.975 or ERR2221325.contigs.RAST.CDS.974.

Biosynthesis of siderophore group nonribosomal peptides
- H2O + Isochorismate -> 2,3-Dihydro-2,3-dihydroxybenzoate + Pyruvate in the cytoplasm. isochorismatase (EC 3.3.2.1), encoded by ERR2221325.contigs.RAST.CDS.2586.

Unassigned
- H+ + Oxaloacetate -> CO2 + Pyruvate in the cytoplasm. Oxaloacetate Decarboxylase (EC 1.1.1.38, 1.1.1.40, 4.1.1.-, 4.1.1.3), encoded by ERR2221325.contigs.RAST.CDS.1275 or ERR2221325.contigs.RAST.CDS.1267 or ERR2221325.contigs.RAST.CDS.1268.

Oxidative phosphorylation
- H2O + Diphosphate -> H+ + 2 phosphate in the cytoplasm. Inorganic Diphosphatase (EC 3.6.1.1), encoded by ERR2221325.contigs.RAST.CDS.2921 or ERR2221325.contigs.RAST.CDS.3034.

Lipoate metabolism
- ATP + Lipoate <-> lipoyl-AMP(1-) + Diphosphate in the cytoplasm. RE1944 (EC 2.3.1.65), encoded by ERR2221325.contigs.RAST.CDS.2984.

ROS detoxification
- 2 H+ + 2 superoxide -> Hydrogen peroxide + O2 in the cytoplasm. Superoxide Dismutase (EC 1.15.1.1), encoded by ERR2221325.contigs.RAST.CDS.1282.
- Hydrogen peroxide + Reduced thioredoxin -> 2 H2O + Oxidized thioredoxin in the cytoplasm. hydrogen peroxide reductase (thioredoxin) (EC 1.11.1.7), encoded by ERR2221325.contigs.RAST.CDS.1489 or ERR2221325.contigs.RAST.CDS.2290.

Others
- H2O + Peptide-L-methionine + Oxidized thioredoxin <-> Peptide-L-methionine (R)-S-oxide + Reduced thioredoxin in the cytoplasm. Peptide-methionine thioredoxin-disulfide S-oxidoreductase, encoded by ERR2221325.contigs.RAST.CDS.3031.

Sulfur metabolism
- H+ + NADPH + Oxidized thioredoxin <-> NADP+ + Reduced thioredoxin in the cytoplasm. Thioredoxin reductase (EC 1.8.1.9), encoded by ERR2221325.contigs.RAST.CDS.2326 or ERR2221325.contigs.RAST.CDS.660.

Tyrosine metabolism
- 2-Oxoglutarate + L-tyrosine <-> 3-(4-hydroxyphenyl)pyruvate + L-glutamate in the cytoplasm. Tyrosine Transaminase (EC 2.6.1.1, 2.6.1.5, 2.6.1.57, 2.6.1.9), encoded by ERR2221325.contigs.RAST.CDS.2997 or ERR2221325.contigs.RAST.CDS.1527 or ERR2221325.contigs.RAST.CDS.177 or ERR2221325.contigs.RAST.CDS.1451 or (unknown gene and (ERR2221325.contigs.RAST.CDS.2945 or ERR2221325.contigs.RAST.CDS.2935)).